Pathway: Cobalamin transport and metabolism - Microtus oregoni (creeping vole)
KEGG pathway morg04980
Organism: Microtus oregoni (creeping vole) (Eukaryotes > Animals > Mammals > Rodents)
Derived from the reference map by orthology, which does not show that the pathway is active here.
Class: Organismal Systems > Digestive system

Interactions and regulation (reference wiring, genes placed by orthology):
* Znf76/Znf143 binds 121437164 [HCFC1]/121440268 [HCFC1].
* Znf76/Znf143 is linked to Thap11 (relation type not given).
* 121437164 [HCFC1]/121440268 [HCFC1] induces expression of Mmachc.
* Mmab activates Cob(II)alamin by binding.
* Cobamide coenzyme activates Mmut.
* Cobamide coenzyme binds Mmaa.
* Mmaa binds Mmut.
* Cblif binds Cyanocobalamin/Methylcobalamin/Cobamide coenzyme.
* Hydroxocobalamin/Cyanocobalamin/Methylcobalamin activates Mmachc by binding.
* Cob(II)alamin binds Mmadhc.
* Cob(II)alamin activates Mmadhc by binding.
* Mmadhc changes state to Cob(II)alamin.
* [Methionine synthase]-cob(II)alamin activates Mtrr by binding.

Genes:
* Mtr (121432629): 5-methyltetrahydrofolate--homocysteine methyltransferase [K00548; EC 2.1.1.13]
* Mtrr (121433733): methionine synthase reductase [K00597; EC 1.16.1.8]
* Mmab (121446548): cob(I)alamin adenosyltransferase [K00798; EC 2.5.1.17]
* Mmut (121450798): methylmalonyl-CoA mutase [K01847; EC 5.4.99.2]
* Abcd4 (121452285): ATP-binding cassette, subfamily D (ALD), member 4 [K05678; EC 7.6.2.8]
* Cd320 (121459633): CD320 antigen [K06734]
* Mmaa (121455580): GTPase [K07588; EC 3.6.5.-]
* Prdx1 (121448271): peroxiredoxin-1 [K13279; EC 1.11.1.24]
* 121458440: peroxiredoxin-1-like [K13279; EC 1.11.1.24]
* Cblif (121454601): gastric intrinsic factor [K14615]
* Lmbrd1 (121451057): LMBR1 domain-containing protein 1 [K14617]
* Mmachc (121448860): cyanocobalamin reductase (cyanide-eliminating) / alkylcobalamin dealkylase [K14618; EC 1.16.1.6, 2.5.1.151]
* 121437164: host cell factor 1-like [K14966]
* 121440268: host cell factor 1 isoform X1 [K14966]
* Znf76 (121435198): zinc finger protein 143/76 [K20828]
* Znf143 (121458063): zinc finger protein 143/76 [K20828]
* Thap11 (121447507): THAP domain-containing protein 11 [K23211]
* Mmadhc (121433308): cobalamin trafficking protein CblD [K26006]
